Organism: Bilifractor porci. Proteins placed by automatic annotation (unreviewed entries).

Sub-pathway: UDP from UMP (UMPK route)
Step 1 of 1: UMP kinase (EC 2.7.4.22). Genes: pyrH (FYJ60_01085, A0A7X2TM94)
  UMP + ATP = UDP + ADP [RHEA:24400]

Sub-pathway: CTP from UDP
Step 2 of 2: CTP synthase (glutamine hydrolyzing) (EC 6.3.4.2). Genes: pyrG (FYJ60_00790, A0A7X2TM47)
  UTP + L-glutamine + ATP + H2O = CTP + L-glutamate + ADP + phosphate + 2 H(+) [RHEA:26426]
  UTP + NH4(+) + ATP = CTP + ADP + phosphate + 2 H(+) [RHEA:16597]
  L-glutamine + H2O = L-glutamate + NH4(+) [RHEA:15889]

Pathway: CTP biosynthesis via de novo pathway (pyrimidine metabolism) in Bilifractor porci.
